One subsystem of EMBL GEMs Nocardiopsis trehalosi NBRC 14201, a genome-scale metabolic model of Nocardiopsis trehalosi NBRC 14201: 7 reactions and 7 genes.
The model file names no subsystems; reactions are grouped by the subsystem or pathway that their identifiers have in BiGG, VMH, KEGG or MetaCyc, so a group may be only a fragment of its pathway.

- L-Alanine ⇌ D-Alanine in the cytosol. Alanine racemase (EC 5.1.1.1), encoded by WP_067966091.1.
- 2-Oxoglutarate + L-Alanine ⇌ L-Glutamate + Pyruvate in the cytosol. L-alanine transaminase (EC 2.6.1.2), encoded by WP_067963098.1.
- 2-Oxoglutarate + L-Aspartate ⇌ L-Glutamate + Oxaloacetate in the cytosol. Aspartate transaminase (EC 2.6.1.1), encoded by WP_067963098.1 or WP_067964529.1 or WP_067975598.1.
- L-Asparagine + H2O → L-Aspartate + Ammonium in the cytosol. L-asparaginase (EC 3.5.1.38), encoded by WP_067964449.1.
- L-Aspartate + H2O + O2 → Hydrogen peroxide + Ammonium + Oxaloacetate in the cytosol. L-aspartate oxidase (EC 1.4.3.2), encoded by WP_067971204.1.
- L-Aspartate → Fumarate + Ammonium in the cytosol. L-aspartase (EC 4.3.1.1), encoded by WP_084468933.1.
- L-Asparagine + H2O → L-Aspartate + Ammonium in the periplasm. L-asparaginase (EC 3.5.1.38), encoded by WP_067964449.1.

Subsystem: Alanine and Aspartate Metabolism